Organism: Tengunoibacter tsumagoiensis. Proteins placed by automatic annotation (unreviewed entries).

Sub-pathway: UMP from uracil
Step 1 of 1: uracil phosphoribosyltransferase (EC 2.4.2.9). Genes: upp (KTT_41400, A0A402A5I4)
  UMP + diphosphate = 5-phospho-alpha-D-ribose 1-diphosphate + uracil [RHEA:13017]

Pathway: UMP biosynthesis via salvage pathway (pyrimidine metabolism) in Tengunoibacter tsumagoiensis.
